rRNA processing

Organism: Caenorhabditis elegans
Source: Reactome R-CEL-72312; GO: rRNA processing (GO:0006364)

Inferred computationally, by protein orthology, from the curated human pathway; names of forms and residue numbers follow that pathway's proteins.

Parent pathway: Metabolism of RNA
Contains the pathways:
- rRNA processing in the nucleus and cytosol

References, PMID: 21956940, 15193314, 11862453, 25346433, 19917616, 20174677, 25590339, 24490730

Genes (sub-pathways included) (67): B0280.9, C18A3.3, C48B6.2, F13H8.2, F29A7.6, F30A10.9, F49D11.10, F55F8.3, H20J04.4, K05C4.5, T01B7.5, T02H6.1, T10B5.3, T20B12.3, T22H9.1, T26G10.1, Y23H5B.5, Y41C4A.9, Y45F10D.7, Y48A6C.4, Y51H7C.7, Y53C12B.1, Y61A9LA.10, Y6B3B.9, Y75B8A.7, ZC434.4, ZK1127.5, ZK795.3, bop-1, crn-3, crn-5, dcaf-13, ddx-52, emg-1, exos-1, exos-2, exos-3, exos-4.1, exos-7, exos-8, exos-9, fib-1, krr-1, let-716, lpd-7, mtr-4, nol-14, nol-56, nol-58, nol-6, nol-9, nst-1, pro-1, rha-2, rps-14, rps-2, rps-6, rps-7, rps-9, snu-13, toe-1, ulp-1, utp-11, utp-14, utp-20, wdr-12, wdr-46